Pathway: Fatty acid degradation - Streptomyces xanthophaeus
KEGG pathway sxt00071
Organism: Streptomyces xanthophaeus (Prokaryotes > Bacteria > Actinomycetota > Streptomyces)
The steps and any description are KEGG's general ones. This genome's genes are matched to them by orthology.
Class: Metabolism > Lipid metabolism

[beta-Oxidation (module M00087, complete in this genome)]
1. Palmitoyl-CoA => trans-Hexadec-2-enoyl-CoA. Palmitoyl-CoA + FAD <=> trans-Hexadec-2-enoyl-CoA + FADH2 (R01279, EC 1.3.8.7, 1.3.8.8). Catalysed by acyl-CoA dehydrogenase: acrC_1 (KPP03845_100347), carC (KPP03845_100348), KPP03845_100804, KPP03845_101386, bbsG_1 (KPP03845_101404), bbsG_2 (KPP03845_101921), KPP03845_105644; long-chain-acyl-CoA dehydrogenase: mmgC_5 (KPP03845_106104), acrC_2 (KPP03845_102926).
2. trans-Hexadec-2-enoyl-CoA <=> (S)-3-Hydroxyhexadecanoyl-CoA. (S)-3-Hydroxyhexadecanoyl-CoA <=> trans-Hexadec-2-enoyl-CoA + H2O (R04738, EC 4.2.1.17). Catalysed by enoyl-CoA hydratase: echA8 (KPP03845_106584), KPP03845_105186; 3-hydroxyacyl-CoA dehydrogenase / enoyl-CoA hydratase / 3-hydroxybutyryl-CoA epimerase: fadJ_2 (KPP03845_106106).
3. (S)-3-Hydroxyhexadecanoyl-CoA <=> 3-Oxopalmitoyl-CoA. (S)-3-Hydroxyhexadecanoyl-CoA + NAD+ <=> 3-Oxopalmitoyl-CoA + NADH + H+ (R04737, EC 1.1.1.35). Catalysed by 3-hydroxyacyl-CoA dehydrogenase / enoyl-CoA hydratase / 3-hydroxybutyryl-CoA epimerase: fadJ_2.
4. 3-Oxopalmitoyl-CoA <=> Tetradecanoyl-CoA + Acetyl-CoA. Tetradecanoyl-CoA + Acetyl-CoA <=> CoA + 3-Oxopalmitoyl-CoA (R03991, EC 2.3.1.16). Catalysed by acetyl-CoA acyltransferase: fadA5_1 (KPP03845_102241), fadA5_2 (KPP03845_102562), pcaF (KPP03845_102530), paaJ_1 (KPP03845_105685).
5. Tetradecanoyl-CoA => trans-Tetradec-2-enoyl-CoA. Tetradecanoyl-CoA + FAD <=> trans-Tetradec-2-enoyl-CoA + FADH2 (R03990, EC 1.3.8.7, 1.3.8.8). Catalysed by acyl-CoA dehydrogenase: acrC_1, carC, KPP03845_100804, KPP03845_101386, bbsG_1, bbsG_2, KPP03845_105644; long-chain-acyl-CoA dehydrogenase: mmgC_5, acrC_2.
6. trans-Tetradec-2-enoyl-CoA <=> (S)-3-Hydroxytetradecanoyl-CoA. (S)-3-Hydroxytetradecanoyl-CoA <=> trans-Tetradec-2-enoyl-CoA + H2O (R04740, EC 4.2.1.17). Catalysed by enoyl-CoA hydratase: echA8, KPP03845_105186; 3-hydroxyacyl-CoA dehydrogenase / enoyl-CoA hydratase / 3-hydroxybutyryl-CoA epimerase: fadJ_2.
7. (S)-3-Hydroxytetradecanoyl-CoA <=> 3-Oxotetradecanoyl-CoA. (S)-3-Hydroxytetradecanoyl-CoA + NAD+ <=> 3-Oxotetradecanoyl-CoA + NADH (R04739, EC 1.1.1.35). Catalysed by 3-hydroxyacyl-CoA dehydrogenase / enoyl-CoA hydratase / 3-hydroxybutyryl-CoA epimerase: fadJ_2.
8. 3-Oxotetradecanoyl-CoA <=> Lauroyl-CoA + Acetyl-CoA. Lauroyl-CoA + Acetyl-CoA <=> CoA + 3-Oxotetradecanoyl-CoA (R03858, EC 2.3.1.16). Catalysed by acetyl-CoA acyltransferase: fadA5_1, fadA5_2, pcaF, paaJ_1.
9. Lauroyl-CoA => 2-trans-Dodecenoyl-CoA. Lauroyl-CoA + FAD <=> 2-trans-Dodecenoyl-CoA + FADH2 (R03857, EC 1.3.8.7, 1.3.8.8). Catalysed by acyl-CoA dehydrogenase: acrC_1, carC, KPP03845_100804, KPP03845_101386, bbsG_1, bbsG_2, KPP03845_105644; long-chain-acyl-CoA dehydrogenase: mmgC_5, acrC_2.
10. 2-trans-Dodecenoyl-CoA <=> (S)-3-Hydroxydodecanoyl-CoA. (S)-3-Hydroxydodecanoyl-CoA <=> 2-trans-Dodecenoyl-CoA + H2O (R04170, EC 4.2.1.17). Catalysed by enoyl-CoA hydratase: echA8, KPP03845_105186; 3-hydroxyacyl-CoA dehydrogenase / enoyl-CoA hydratase / 3-hydroxybutyryl-CoA epimerase: fadJ_2.
11. (S)-3-Hydroxydodecanoyl-CoA <=> 3-Oxododecanoyl-CoA. (S)-3-Hydroxydodecanoyl-CoA + NAD+ <=> 3-Oxododecanoyl-CoA + NADH + H+ (R04741, EC 1.1.1.35). Catalysed by 3-hydroxyacyl-CoA dehydrogenase / enoyl-CoA hydratase / 3-hydroxybutyryl-CoA epimerase: fadJ_2.
12. 3-Oxododecanoyl-CoA <=> Decanoyl-CoA + Acetyl-CoA. Decanoyl-CoA + Acetyl-CoA <=> CoA + 3-Oxododecanoyl-CoA (R04742, EC 2.3.1.16). Catalysed by acetyl-CoA acyltransferase: fadA5_1, fadA5_2, pcaF, paaJ_1.
13. Decanoyl-CoA => trans-Dec-2-enoyl-CoA. Decanoyl-CoA + FAD <=> trans-Dec-2-enoyl-CoA + FADH2 (R04754, EC 1.3.8.7, 1.3.8.8). Catalysed by acyl-CoA dehydrogenase: acrC_1, carC, KPP03845_100804, KPP03845_101386, bbsG_1, bbsG_2, KPP03845_105644; long-chain-acyl-CoA dehydrogenase: mmgC_5, acrC_2.
14. trans-Dec-2-enoyl-CoA <=> (S)-Hydroxydecanoyl-CoA. (S)-Hydroxydecanoyl-CoA <=> trans-Dec-2-enoyl-CoA + H2O (R04744, EC 4.2.1.17). Catalysed by enoyl-CoA hydratase: echA8, KPP03845_105186; 3-hydroxyacyl-CoA dehydrogenase / enoyl-CoA hydratase / 3-hydroxybutyryl-CoA epimerase: fadJ_2.
15. (S)-Hydroxydecanoyl-CoA <=> 3-Oxodecanoyl-CoA. Reaction R04743. No gene is listed for this step.
16. 3-Oxodecanoyl-CoA <=> Octanoyl-CoA + Acetyl-CoA. Octanoyl-CoA + Acetyl-CoA <=> CoA + 3-Oxodecanoyl-CoA (R03778, EC 2.3.1.16). Catalysed by acetyl-CoA acyltransferase: fadA5_1, fadA5_2, pcaF, paaJ_1.
17. Octanoyl-CoA => trans-Oct-2-enoyl-CoA. Octanoyl-CoA + FAD <=> trans-Oct-2-enoyl-CoA + FADH2 (R03777, EC 1.3.8.7, 1.3.8.8). Catalysed by acyl-CoA dehydrogenase: acrC_1, carC, KPP03845_100804, KPP03845_101386, bbsG_1, bbsG_2, KPP03845_105644; long-chain-acyl-CoA dehydrogenase: mmgC_5, acrC_2.
18. trans-Oct-2-enoyl-CoA <=> (S)-3-Hydroxyoctanoyl-CoA. (S)-3-Hydroxyoctanoyl-CoA <=> trans-Oct-2-enoyl-CoA + H2O (R04746, EC 4.2.1.17). Catalysed by enoyl-CoA hydratase: echA8, KPP03845_105186; 3-hydroxyacyl-CoA dehydrogenase / enoyl-CoA hydratase / 3-hydroxybutyryl-CoA epimerase: fadJ_2.
19. (S)-3-Hydroxyoctanoyl-CoA <=> 3-Oxooctanoyl-CoA. (S)-3-Hydroxyoctanoyl-CoA + NAD+ <=> 3-Oxooctanoyl-CoA + NADH + H+ (R04745, EC 1.1.1.35). Catalysed by 3-hydroxyacyl-CoA dehydrogenase / enoyl-CoA hydratase / 3-hydroxybutyryl-CoA epimerase: fadJ_2.
20. 3-Oxooctanoyl-CoA <=> Hexanoyl-CoA + Acetyl-CoA. Hexanoyl-CoA + Acetyl-CoA <=> CoA + 3-Oxooctanoyl-CoA (R04747, EC 2.3.1.16). Catalysed by acetyl-CoA acyltransferase: fadA5_1, fadA5_2, pcaF, paaJ_1.
21. Hexanoyl-CoA => trans-Hex-2-enoyl-CoA. Hexanoyl-CoA + FAD <=> trans-Hex-2-enoyl-CoA + FADH2 (R04751, EC 1.3.8.7, 1.3.8.8). Catalysed by acyl-CoA dehydrogenase: acrC_1, carC, KPP03845_100804, KPP03845_101386, bbsG_1, bbsG_2, KPP03845_105644; long-chain-acyl-CoA dehydrogenase: mmgC_5, acrC_2.
22. trans-Hex-2-enoyl-CoA <=> (S)-Hydroxyhexanoyl-CoA. (S)-Hydroxyhexanoyl-CoA <=> trans-Hex-2-enoyl-CoA + H2O (R04749, EC 4.2.1.17). Catalysed by enoyl-CoA hydratase: echA8, KPP03845_105186; 3-hydroxyacyl-CoA dehydrogenase / enoyl-CoA hydratase / 3-hydroxybutyryl-CoA epimerase: fadJ_2.
23. (S)-Hydroxyhexanoyl-CoA <=> 3-Oxohexanoyl-CoA. (S)-Hydroxyhexanoyl-CoA + NAD+ <=> 3-Oxohexanoyl-CoA + NADH + H+ (R04748, EC 1.1.1.35). Catalysed by 3-hydroxyacyl-CoA dehydrogenase / enoyl-CoA hydratase / 3-hydroxybutyryl-CoA epimerase: fadJ_2.
24. 3-Oxohexanoyl-CoA <=> Butanoyl-CoA + Acetyl-CoA. Acetyl-CoA + Butanoyl-CoA <=> CoA + 3-Oxohexanoyl-CoA (R01177, EC 2.3.1.16, 2.3.1.9). Catalysed by acetyl-CoA C-acetyltransferase: KPP03845_101058, fadA5_1, fadA5_2, fadA_1 (KPP03845_103183), KPP03845_105132, fadA_2 (KPP03845_106105); acetyl-CoA acyltransferase: fadA5_1, fadA5_2, pcaF, paaJ_1.
25. Butanoyl-CoA => Crotonoyl-CoA. Butanoyl-CoA + FAD <=> FADH2 + Crotonoyl-CoA (R01175, EC 1.3.8.7). Catalysed by acyl-CoA dehydrogenase: acrC_1, carC, KPP03845_100804, KPP03845_101386, bbsG_1, bbsG_2, KPP03845_105644.
26. Crotonoyl-CoA <=> (S)-3-Hydroxybutanoyl-CoA. (S)-3-Hydroxybutanoyl-CoA <=> Crotonoyl-CoA + H2O (R03026, EC 4.2.1.17). Catalysed by enoyl-CoA hydratase: echA8, KPP03845_105186; 3-hydroxyacyl-CoA dehydrogenase / enoyl-CoA hydratase / 3-hydroxybutyryl-CoA epimerase: fadJ_2.
27. (S)-3-Hydroxybutanoyl-CoA <=> Acetoacetyl-CoA. (S)-3-Hydroxybutanoyl-CoA + NAD+ <=> Acetoacetyl-CoA + NADH + H+ (R01975, EC 1.1.1.35). Catalysed by 3-hydroxyacyl-CoA dehydrogenase / enoyl-CoA hydratase / 3-hydroxybutyryl-CoA epimerase: fadJ_2.
28. Acetoacetyl-CoA <=> Acetyl-CoA. 2 Acetyl-CoA <=> CoA + Acetoacetyl-CoA (R00238, EC 2.3.1.16, 2.3.1.9). Catalysed by acetyl-CoA C-acetyltransferase: KPP03845_101058, fadA5_1, fadA5_2, fadA_1, KPP03845_105132, fadA_2; acetyl-CoA acyltransferase: fadA5_1, fadA5_2, pcaF, paaJ_1.

[Further reactions]
* Hexadecanoic acid <=> Palmitoyl-CoA. ATP + Hexadecanoic acid + CoA <=> AMP + Palmitoyl-CoA + Diphosphate (R01280, EC 6.2.1.3). Catalysed by long-chain-fatty-acid---CoA ligase: KPP03845_101069, lcfB_2 (KPP03845_101924), KPP03845_102379, KPP03845_102705, KPP03845_104373, KPP03845_104378, KPP03845_106049.
* (S)-3-Hydroxybutanoyl-CoA <=> (R)-3-Hydroxybutanoyl-CoA (R03276, EC 5.1.2.3). Catalysed by 3-hydroxyacyl-CoA dehydrogenase / enoyl-CoA hydratase / 3-hydroxybutyryl-CoA epimerase: fadJ_2.
* Glutaryl-CoA => Crotonoyl-CoA. Glutaryl-CoA + FAD <=> FADH2 + Crotonoyl-CoA + CO2 (R02487, EC 1.3.8.6). Catalysed by glutaryl-CoA dehydrogenase: mmgC_2 (KPP03845_101983).
* Primary alcohol <=> Aldehyde. Primary alcohol + NAD+ <=> Aldehyde + NADH + H+ (R00623, EC 1.1.1.1). Catalysed by S-(hydroxymethyl)glutathione dehydrogenase / alcohol dehydrogenase: KPP03845_101936, adhD_1 (KPP03845_102527); acetaldehyde dehydrogenase / alcohol dehydrogenase: adhE (KPP03845_101969).
* Aldehyde <=> Fatty acid. Aldehyde + NAD+ + H2O <=> Fatty acid + NADH + H+ (R00631, EC 1.2.1.3). Catalysed by aldehyde dehydrogenase (NAD+): puuC (KPP03845_101681), ald_1 (KPP03845_101937), geoB (KPP03845_102554), yfmT (KPP03845_103539), aldA (KPP03845_104679).
* Oxidized rubredoxin => Reduced rubredoxin. 2 Reduced rubredoxin + NAD+ + H+ <=> 2 Oxidized rubredoxin + NADH (R02000, EC 1.18.1.3). Catalysed by 3-phenylpropionate/trans-cinnamate dioxygenase ferredoxin reductase component: thcD_1 (KPP03845_102351), thcD_2 (KPP03845_102647).

[Modules complete in this genome]
* beta-Oxidation, acyl-CoA synthesis (M00086)
* beta-Oxidation (M00087)
